Path2Models BMID000000140652: Purine metabolism
Organism: Dickeya zeae (strain Ech1591)
104 reactions and 139 genes.
The model assigns no subsystems; reactions are grouped by the KEGG pathway of their KEGG reaction, so a group may be only a fragment of its pathway. Arrows are two-way because the pipeline did not curate directions.

1. ATP:pyruvate 2-O-phosphotransferase, EC 2.7.1.40
   pyruvate + ATP ⇌ H(+) + ADP + phosphoenolpyruvate  (intracellular)
   Genes: pykF [Dd1591_1702] or pyk [Dd1591_2246] or ndk [Dd1591_1114] or ppsA [Dd1591_1689] or MetaCyc_GJ85_1753_MONOMER or MetaCyc_GJ85_2300_MONOMER

2. GTP:pyruvate 2-O-phosphotransferase, EC 2.7.1.40
   H(+) + pyruvate + GTP ⇌ H(+) + GDP(2-) + phosphoenolpyruvate  (intracellular)
   Genes: pykF [Dd1591_1702] or pyk [Dd1591_2246] or ndk [Dd1591_1114]

3. 2'-Deoxyguanosine 5'-diphosphate:oxidized-thioredoxin 2'-oxidoreductase, EC 1.17.4.1
   thioredoxin + GDP(2-) ⇌ thioredoxin disulfide + H2O + dGDP  (intracellular)
   Genes: nrdF [Dd1591_1011] or nrdE [Dd1591_1012] or nrdA [Dd1591_3021] or nrdB [Dd1591_3022] or MetaCyc_GJ85_3089_MONOMER

4. ATP:dGMP phosphotransferase, EC 2.7.4.12, 2.7.4.8
   dGDP + ADP ⇌ ATP + dGMP(2-)  (intracellular)
   Genes: gmk [Dd1591_4145]

5. 2'-Deoxyguanosine 5'-monophosphate phosphohydrolase, EC 3.1.3.2, 3.1.3.31, 3.1.3.5, 3.1.3.6, 3.6.1.11
   H2O + dGMP(2-) ⇌ 2'-deoxyguanosine + phosphate  (intracellular)
   Genes: yfbR [Dd1591_1390] or ushA [Dd1591_3032]

6. Deoxyguanosine:orthophosphate ribosyltransferase, EC 2.4.2.1, 2.4.2.4
   guanine + 2-deoxy-alpha-D-ribose 1-phosphate(2-) ⇌ 2'-deoxyguanosine + phosphate  (intracellular)
   Genes: deoD [Dd1591_3449]

7. dGTP triphosphohydrolase, EC 3.1.5.1
   H2O + dGTP(3-) ⇌ H(+) + triphosphate(4-) + 2'-deoxyguanosine  (intracellular)
   Genes: dgt [Dd1591_1041] or dgt [Dd1591_1137] or MetaCyc_GJ85_1077_MONOMER or MetaCyc_GJ85_1179_MONOMER

8. ATP:deoxyguanosine 5'-phosphotransferase, EC 2.7.1.113, 2.7.1.74
   H(+) + dGMP(2-) + ADP ⇌ ATP + 2'-deoxyguanosine  (intracellular)
   Genes: yfbR [Dd1591_1390] or ushA [Dd1591_3032]

9. 2'-Deoxyguanosine 5'-triphosphate diphosphohydrolase, EC 3.5.4.25, 3.6.1.-, 3.6.1.19, 3.6.1.23, 3.6.1.55, 3.6.1.56
   H2O + dGTP(3-) ⇌ H(+) + diphosphate(3-) + dGMP(2-)  (intracellular)
   Genes: DD1591_RS03760 [Dd1591_0756]

10. 5-phosphoribosylamine:diphosphate phospho-alpha-D-ribosyltransferase (glutamate-amidating), EC 2.4.2.14
   H2O + L-glutamine zwitterion + 5-phosphoribosyl diphosphate ⇌ diphosphate(3-) + 5-phosphonato-D-ribosylaminium(1-) + L-glutamate  (intracellular)
   Genes: purF [Dd1591_1374] or MetaCyc_GJ85_1419_MONOMER

11. Xanthosine-5'-phosphate:L-glutamine amido-ligase (AMP-forming), EC 6.3.4.1, 6.3.5.2
   H2O + 5'-xanthylate(2-) + ATP + L-glutamine zwitterion ⇌ 2 H(+) + diphosphate(3-) + GMP(3-) + AMP + L-glutamate  (intracellular)
   Genes: guaA [Dd1591_1128] or DD1591_RS07140 [Dd1591_1424] or MetaCyc_GJ85_1170_MONOMER or MetaCyc_GJ85_1469_MONOMER

12. 5'-Phosphoribosylformylglycinamide:L-glutamine amido-ligase (ADP-forming), EC 6.3.5.3
   H2O + ATP + L-glutamine zwitterion + N(2)-formyl-N(1)-(5-phospho-D-ribosyl)glycinamide(2-) ⇌ H(+) + 2-(Formamido)-N1-(5-prime-phosphoribosyl)acetamidine + ADP + L-glutamate + phosphate  (intracellular)
   Genes: purL [Dd1591_1082] or MetaCyc_GJ85_1124_MONOMER

13. 2-(Formamido)-N1-(5-phosphoribosyl)acetamidine cyclo-ligase (ADP-forming), EC 6.3.3.1
   H(+) + ATP + 2-(Formamido)-N1-(5-prime-phosphoribosyl)acetamidine ⇌ H(+) + 5-amino-1-(5-phosphonato-D-ribosyl)imidazol-3-ium + ADP + phosphate  (intracellular)
   Genes: purM [Dd1591_2992] or MetaCyc_GJ85_3059_MONOMER

14. 5-amino-1-(5-phospho-D-ribosyl)imidazole:carbon-dioxide ligase (ADP-forming), EC 6.3.4.18
   2 H(+) + 5-carboxylatoamino-1-(5-O-phosphonato-D-ribosyl)imidazole(3-) + ADP + phosphate ⇌ ATP + 5-amino-1-(5-phosphonato-D-ribosyl)imidazol-3-ium + bicarbonate  (intracellular)
   Genes: purK [Dd1591_1243] or MetaCyc_GJ85_1286_MONOMER

15. 1-(5-phospho-D-ribosyl)-5-amino-4-imidazolecarboxylate carboxy-lyase, EC 4.1.1.21
   2 H(+) + 5-amino-1-(5-phosphonato-D-ribosyl)imidazole-4-carboxylate ⇌ CO(2) + 5-amino-1-(5-phosphonato-D-ribosyl)imidazol-3-ium  (intracellular)
   Genes: MetaCyc_GJ85_1286_MONOMER or MetaCyc_GJ85_1287_MONOMER or MetaCyc_GJ85_2296_MONOMER

16. allantoate amidinohydrolase (decarboxylating), EC 3.5.3.9
   2 H(+) + H2O + allantoate ⇌ CO(2) + NH4(+) + (S)-2-ureidoglycine  (intracellular)
   Genes: hpxK [Dd1591_0882]

17. 2-oxo-4-hydroxy-4-carboxy-5-ureidoimidazoline decarboxylase, EC 4.1.1.-, 4.1.1.n1
   H(+) + 5-hydroxy-2-oxo-4-ureido-2,5-dihydro-1H-imidazole-5-carboxylate ⇌ CO(2) + Allantoin  (intracellular)
   Genes: uraD [Dd1591_3569] or MetaCyc_GJ85_3649_MONOMER

18. Allantoin amidohydrolase, EC 3.5.2.5
   H2O + Allantoin ⇌ H(+) + allantoate  (intracellular)
   Genes: puuE [Dd1591_0869]

19. (S)(+)-Allantoin racemase, EC 5.1.99.3
   Allantoin ⇌ Allantoin  (intracellular)
   Genes: DD1591_RS04355 [Dd1591_0868]

20. ATP:carbamate phosphotransferase, EC 2.7.2.2
   2 H(+) + carbamoyl phosphate(2-) + ADP ⇌ CO(2) + NH4(+) + ATP  (intracellular)

21. Deoxyadenosine aminohydrolase, EC 3.5.4.17, 3.5.4.4
   H(+) + H2O + 2'-deoxyadenosine ⇌ NH4(+) + 2'-deoxyinosine  (intracellular)
   Genes: add [Dd1591_2142] or MetaCyc_GJ85_2195_MONOMER

22. Deoxyinosine:orthophosphate ribosyltransferase, EC 2.4.2.1, 2.4.2.4
   hypoxanthine + 2-deoxy-alpha-D-ribose 1-phosphate(2-) ⇌ phosphate + 2'-deoxyinosine  (intracellular)
   Genes: deoD [Dd1591_3449]

23. Adenosine aminohydrolase, EC 3.5.4.4
   H(+) + H2O + adenosine ⇌ NH4(+) + inosine  (intracellular)
   Genes: add [Dd1591_2142] or MetaCyc_GJ85_2195_MONOMER

24. Inosine 5'-monophosphate phosphohydrolase, EC 3.1.3.1, 3.1.3.31, 3.1.3.5
   inosine + phosphate ⇌ IMP(2-) + H2O  (intracellular)
   Genes: yfbR [Dd1591_1390] or ushA [Dd1591_3032] or MetaCyc_GJ85_3099_MONOMER

25. IMP:L-aspartate ligase (GDP-forming), EC 6.3.4.4
   H(+) + IMP(2-) + L-aspartate(1-) + GTP ⇌ 2 H(+) + GDP(2-) + N(6)-(1,2-dicarboxylatoethyl)-AMP(4-) + phosphate  (intracellular)
   Genes: DD1591_RS02520 [Dd1591_0497] or MetaCyc_GJ85_516_MONOMER

26. N6-(1,2-dicarboxyethyl)AMP AMP-lyase (fumarate-forming), EC 4.3.2.2
   AMP + fumarate(2-) ⇌ N(6)-(1,2-dicarboxylatoethyl)-AMP(4-)  (intracellular)
   Genes: purB [Dd1591_0170] or purB [Dd1591_1940] or MetaCyc_GJ85_181_MONOMER or MetaCyc_GJ85_1993_MONOMER

27. ATP:GMP phosphotransferase, EC 2.7.4.8
   H(+) + GMP(3-) + ATP ⇌ GDP(2-) + ADP  (intracellular)
   Genes: gmk [Dd1591_4145] or MetaCyc_GJ85_4242_MONOMER

28. guanosine-3',5'-bis(diphosphate) 3'-diphosphohydrolase, EC 3.1.7.2
   H(+) + guanosine 3',5'-bis(diphosphate) + H2O ⇌ diphosphate(3-) + GDP(2-)  (intracellular)
   Genes: spoT [Dd1591_4147] or MetaCyc_GJ85_4244_MONOMER

29. polyribonucleotide:phosphate guanylyltransferase, EC 2.7.7.8
   A 3'-phosphopolynucleotide + phosphate ⇌ GDP(2-) + A 3'-phosphopolynucleotide  (intracellular)
   Genes: pnp [Dd1591_3461]

30. polyribonucleotide:phosphate adenylyltransferase, EC 2.7.7.8
   A 3'-phosphopolynucleotide + phosphate ⇌ A 3'-phosphopolynucleotide + ADP  (intracellular)
   Genes: pnp [Dd1591_3461]

31. ATP:polynucleotide adenylyltransferase, EC 2.7.7.19, 2.7.7.48, 2.7.7.6
   ATP + A 3'-phosphopolynucleotide ⇌ diphosphate(3-) + A 3'-phosphopolynucleotide  (intracellular)
   Genes: DD1591_RS01755 [Dd1591_0348] or rpoC [Dd1591_3884] or rpoB [Dd1591_3885] or rpoZ [Dd1591_4146]

32. GTP:RNA guanylyltransferase (DNA-directed), EC 2.7.7.48, 2.7.7.6
   A 3'-phosphopolynucleotide + GTP ⇌ diphosphate(3-) + A 3'-phosphopolynucleotide  (intracellular)
   Genes: DD1591_RS01755 [Dd1591_0348] or rpoC [Dd1591_3884] or rpoB [Dd1591_3885] or rpoZ [Dd1591_4146]

33. ATP diphosphate-lyase (cyclizing; 3',5'-cyclic-AMP-forming), EC 4.6.1.1
   ATP ⇌ diphosphate(3-) + 3',5'-cyclic AMP(1-)  (intracellular)
   Genes: DD1591_RS00950 [Dd1591_0180] or cyaB [Dd1591_2502] or MetaCyc_GJ85_817_MONOMER or MetaCyc_GJ85_2558_MONOMER or MetaCyc_GJ85_191_MONOMER

34. Deoxyadenosine 5'-triphosphate:DNA deoxynucleotidyltransferase (DNA-directed), EC 2.7.7.7
   diphosphate(3-) + DNA ⇌ dATP + DNA  (intracellular)
   Genes: dnaN [Dd1591_0002] or dnaQ [Dd1591_1010] or holB [Dd1591_1629] or DD1591_RS11140 [Dd1591_2239] or holA [Dd1591_2960] or dnaX [Dd1591_3039] or dnaE [Dd1591_3150] or DD1591_RS17130 [Dd1591_3446] or DD1591_RS18470 [Dd1591_3721] or polA [Dd1591_4164]

35. 2'-Deoxyadenosine 5'-triphosphate:oxydized-thioredoxin 2'-oxidoreductase, EC 1.17.4.2
   thioredoxin + ATP ⇌ thioredoxin disulfide + H2O + dATP  (intracellular)
   Genes: nrdD [Dd1591_3748]

36. ATP:dADP phosphotransferase, EC 2.7.4.6
   ATP + dADP ⇌ dATP + ADP  (intracellular)
   Genes: ndk [Dd1591_1114] or pykF [Dd1591_1702] or pyk [Dd1591_2246] or MetaCyc_GJ85_1156_MONOMER

37. dATP:pyruvate 2-O-phosphotransferase, EC 2.7.1.40
   pyruvate + dATP ⇌ H(+) + dADP + phosphoenolpyruvate  (intracellular)
   Genes: pykF [Dd1591_1702] or pyk [Dd1591_2246] or ndk [Dd1591_1114]

38. 2'-Deoxyadenosine 5'-diphosphate:oxidized-thioredoxin 2'-oxidoreductase, EC 1.17.4.1
   thioredoxin + ADP ⇌ thioredoxin disulfide + H2O + dADP  (intracellular)
   Genes: nrdF [Dd1591_1011] or nrdE [Dd1591_1012] or nrdA [Dd1591_3021] or nrdB [Dd1591_3022] or MetaCyc_GJ85_1047_MONOMER or MetaCyc_GJ85_1048_MONOMER or MetaCyc_GJ85_3088_MONOMER

39. ATP:dAMP phosphotransferase, EC 2.7.4.11, 2.7.4.3
   dADP + ADP ⇌ ATP + dAMP  (intracellular)
   Genes: adk [Dd1591_3035]

40. 2'-Deoxyadenosine 5'-monophosphate phosphohydrolase, EC 3.1.3.5
   H2O + dAMP ⇌ 2'-deoxyadenosine + phosphate  (intracellular)
   Genes: yfbR [Dd1591_1390] or ushA [Dd1591_3032]

41. Deoxyadenosine:orthophosphate ribosyltransferase, EC 2.4.2.1, 2.4.2.4
   adenine + 2-deoxy-alpha-D-ribose 1-phosphate(2-) ⇌ 2'-deoxyadenosine + phosphate  (intracellular)
   Genes: deoD [Dd1591_3449] or MetaCyc_GJ85_3525_MONOMER

42. ATP:deoxyadenosine 5'-phosphotransferase, EC 2.7.1.74, 2.7.1.76
   H(+) + dAMP + ADP ⇌ ATP + 2'-deoxyadenosine  (intracellular)
   Genes: yfbR [Dd1591_1390] or ushA [Dd1591_3032]

43. 2'-Deoxyguanosine 5'-triphosphate:oxydized-thioredoxin 2'-oxidoreductase, EC 1.17.4.2
   thioredoxin + GTP ⇌ thioredoxin disulfide + H2O + dGTP(3-)  (intracellular)
   Genes: nrdD [Dd1591_3748]

44. ATP:dGDP phosphotransferase, EC 2.7.4.6
   H(+) + ATP + dGDP ⇌ dGTP(3-) + ADP  (intracellular)
   Genes: ndk [Dd1591_1114] or pykF [Dd1591_1702] or pyk [Dd1591_2246] or MetaCyc_GJ85_1156_MONOMER

45. Deoxyguanosine 5'-triphosphate:DNA deoxynucleotidyltransferase (DNA-directed), EC 2.7.7.7
   diphosphate(3-) + DNA ⇌ dGTP(3-) + DNA  (intracellular)
   Genes: dnaN [Dd1591_0002] or dnaQ [Dd1591_1010] or holB [Dd1591_1629] or DD1591_RS11140 [Dd1591_2239] or holA [Dd1591_2960] or dnaX [Dd1591_3039] or dnaE [Dd1591_3150] or DD1591_RS17130 [Dd1591_3446] or DD1591_RS18470 [Dd1591_3721] or polA [Dd1591_4164]

46. dGTP:pyruvate 2-O-phosphotransferase, EC 2.7.1.40
   pyruvate + dGTP(3-) ⇌ H(+) + dGDP + phosphoenolpyruvate  (intracellular)
   Genes: pykF [Dd1591_1702] or pyk [Dd1591_2246] or ndk [Dd1591_1114]

47. AMP:diphosphate phospho-D-ribosyltransferase, EC 2.4.2.7, 2.4.2.8
   adenine + 5-phosphoribosyl diphosphate ⇌ diphosphate(3-) + AMP  (intracellular)
   Genes: apt [Dd1591_3040] or MetaCyc_GJ85_3107_MONOMER

48. Xanthosine-5'-phosphate:ammonia ligase (AMP-forming), EC 6.3.4.1, 6.3.5.2
   2 H(+) + diphosphate(3-) + GMP(3-) + AMP ⇌ NH4(+) + 5'-xanthylate(2-) + ATP  (intracellular)
   Genes: guaA [Dd1591_1128] or DD1591_RS07140 [Dd1591_1424] or MetaCyc_GJ85_1170_MONOMER

49. inosine-5'-phosphate:NADP+ oxidoreductase (aminating), EC 1.6.6.8, 1.7.1.7
   2 H(+) + GMP(3-) + NADPH ⇌ IMP(2-) + NH4(+) + NADP(+)  (intracellular)
   Genes: DD1591_RS03130 [Dd1591_0624] or MetaCyc_GJ85_643_MONOMER

50. IMP:NAD+ oxidoreductase, EC 1.1.1.205
   H(+) + NADH(2-) + 5'-xanthylate(2-) ⇌ IMP(2-) + H2O + NAD(+)  (intracellular)
   Genes: guaB [Dd1591_1127] or MetaCyc_GJ85_1169_MONOMER

51. IMP:diphosphate phospho-D-ribosyltransferase, EC 2.4.2.8
   hypoxanthine + 5-phosphoribosyl diphosphate ⇌ diphosphate(3-) + IMP(2-)  (intracellular)
   Genes: hpt [Dd1591_1022] or MetaCyc_GJ85_1058_MONOMER

52. Inosine 5'-triphosphate pyrophosphohydrolase, EC 3.6.1.-, 3.6.1.19, 3.6.1.8
   H2O + ITP(3-) ⇌ H(+) + diphosphate(3-) + IMP(2-)  (intracellular)
   Genes: mazG [Dd1591_0816] or DD1591_RS03760 [Dd1591_0756]

53. IMP 1,2-hydrolase (decyclizing), EC 2.1.2.3, 3.5.4.10
   IMP(2-) + H2O ⇌ 5-formamido-1-(5-phospho-D-ribosyl)imidazole-4-carboxamide(2-)  (intracellular)
   Genes: purH [Dd1591_3861] or MetaCyc_GJ85_3948_MONOMER

54. 10-Formyltetrahydrofolate:5'-phosphoribosyl-5-amino-4-imidazolecarboxamide formyltransferase, EC 2.1.2.3
   10-formyltetrahydrofolate(2-) + 5-amino-1-(5-phospho-D-ribosyl)imidazole-4-carboxamide(2-) ⇌ 5-formamido-1-(5-phospho-D-ribosyl)imidazole-4-carboxamide(2-) + (6S)-5,6,7,8-tetrahydrofolate  (intracellular)
   Genes: purH [Dd1591_3861] or purT [Dd1591_2242] or purN [Dd1591_2993] or MetaCyc_GJ85_3948_MONOMER

55. 5-formaminoimidazole-4-carboxamide-1-beta-D-ribofuranosyl 5'-monophosphate synthetase, EC 6.3.4.-
   ATP + 5-amino-1-(5-phospho-D-ribosyl)imidazole-4-carboxamide(2-) + formate ⇌ 5-formamido-1-(5-phospho-D-ribosyl)imidazole-4-carboxamide(2-) + ADP + phosphate  (intracellular)
   Genes: purH [Dd1591_3861]

56. 10-Formyltetrahydrofolate:5'-phosphoribosylglycinamide formyltransferase, EC 2.1.2.2
   H(+) + N(2)-formyl-N(1)-(5-phospho-D-ribosyl)glycinamide(2-) + (6S)-5,6,7,8-tetrahydrofolate ⇌ 10-formyltetrahydrofolate(2-) + N(1)-(5-phospho-D-ribosyl)glycinamide(1-)  (intracellular)
   Genes: purT [Dd1591_2242] or purN [Dd1591_2993] or purH [Dd1591_3861] or MetaCyc_GJ85_3060_MONOMER

57. 5-Phospho-D-ribosylamine:glycine ligase (ADP-forming), EC 6.3.4.13
   H(+) + N(1)-(5-phospho-D-ribosyl)glycinamide(1-) + ADP + phosphate ⇌ glycine + ATP + 5-phosphonato-D-ribosylaminium(1-)  (intracellular)
   Genes: purD [Dd1591_3862] or MetaCyc_GJ85_3949_MONOMER

58. 5'-Inosinate phosphoribohydrolase, EC 3.2.2.12
   hypoxanthine + D-ribose 5-phosphate ⇌ IMP(2-) + H2O  (intracellular)
   Genes: hpt [Dd1591_1022]

59. XMP:pyrophosphate phosphoribosyltransferase, EC 2.4.2.22, 2.4.2.8
   9H-xanthine + 5-phosphoribosyl diphosphate ⇌ diphosphate(3-) + 5'-xanthylate(2-)  (intracellular)
   Genes: hpt [Dd1591_1022] or gpt [Dd1591_0897] or MetaCyc_GJ85_922_MONOMER

60. GMP:diphosphate 5-phospho-alpha-D-ribosyltransferase, EC 2.4.2.22, 2.4.2.7, 2.4.2.8
   guanine + 5-phosphoribosyl diphosphate ⇌ diphosphate(3-) + GMP(3-)  (intracellular)
   Genes: hpt [Dd1591_1022] or gpt [Dd1591_0897] or apt [Dd1591_3040] or MetaCyc_GJ85_1058_MONOMER

61. Guanosine 5'-monophosphate phosphohydrolase, EC 3.1.3.1, 3.1.3.2, 3.1.3.25, 3.1.3.31, 3.1.3.5, 3.1.3.6, 3.6.1.11
   guanosine + phosphate ⇌ GMP(3-) + H2O  (intracellular)
   Genes: yfbR [Dd1591_1390] or ushA [Dd1591_3032] or MetaCyc_GJ85_3099_MONOMER

62. GTP diphosphohydrolase (diphosphate-forming), EC 3.5.4.25, 3.6.1.19, 3.6.1.55, 3.6.1.8, 3.6.1.9
   H2O + GTP ⇌ H(+) + diphosphate(3-) + GMP(3-)  (intracellular)
   Genes: mazG [Dd1591_0816] or DD1591_RS03760 [Dd1591_0756]

63. ATP:sulfate adenylyltransferase, EC 2.7.7.4
   H(+) + ATP + sulfate ⇌ diphosphate(3-) + adenosine 5'-phosphosulfate  (intracellular)
   Genes: cysD [Dd1591_0831] or cysN [Dd1591_0832] or MetaCyc_GJ85_850_MONOMER or MetaCyc_GJ85_851_MONOMER

64. ATP:adenylylsulfate 3'-phosphotransferase, EC 2.7.1.25
   H(+) + 3'-phosphoadenosine-5'-phosphosulfate + ADP ⇌ adenosine 5'-phosphosulfate + ATP  (intracellular)
   Genes: cysC [Dd1591_0833] or cysQ [Dd1591_0784] or MetaCyc_GJ85_852_MONOMER

65. XTP pyrophosphohydrolase, EC 3.6.1.-, 3.6.1.19
   H(+) + diphosphate(3-) + 5'-xanthylate(2-) ⇌ XTP(3-) + H2O  (intracellular)
   Genes: DD1591_RS03760 [Dd1591_0756]

66. ATP diphosphohydrolase (diphosphate-forming), EC 3.6.1.8, 6.5.1.1, 6.5.1.3
   H2O + ATP ⇌ H(+) + diphosphate(3-) + AMP  (intracellular)
   Genes: mazG [Dd1591_0816]

67. 2'-Deoxyinosine-5'-triphosphate pyrophosphohydrolase, EC 3.6.1.-, 3.6.1.19
   dITP + H2O ⇌ H(+) + diphosphate(3-) + dIMP  (intracellular)
   Genes: DD1591_RS03760 [Dd1591_0756]

68. GTP diphosphate-lyase (cyclizing; 3',5'-cyclic-GMP-forming), EC 4.6.1.1, 4.6.1.2
   diphosphate(3-) + 3',5'-cyclic GMP(1-) ⇌ GTP  (intracellular)
   Genes: DD1591_RS00950 [Dd1591_0180] or cyaB [Dd1591_2502]

69. 1-(5'-Phosphoribosyl)-5-amino-4-imidazolecarboxamide:pyrophosphate phosphoribosyltransferase, EC 2.4.2.7
   5-phosphoribosyl diphosphate + 5-amino-4-imidazolecarboxyamide ⇌ diphosphate(3-) + 5-amino-1-(5-phospho-D-ribosyl)imidazole-4-carboxamide(2-)  (intracellular)
   Genes: apt [Dd1591_3040]

70. 1-(5'-Phosphoribosyl)-5-amino-4-(N-succinocarboxamide)-imidazole AMP-lyase, EC 4.3.2.2
   (2S)-2-[5-amino-1-(5-O-phosphonato-beta-D-ribosyl)imidazole-4-carboxamido]succinate ⇌ 5-amino-1-(5-phospho-D-ribosyl)imidazole-4-carboxamide(2-) + fumarate(2-)  (intracellular)
   Genes: purB [Dd1591_0170] or purB [Dd1591_1940] or MetaCyc_GJ85_181_MONOMER or MetaCyc_GJ85_1993_MONOMER

71. Xanthosine 5'-phosphate phosphohydrolase, EC 3.1.3.5
   H2O + 5'-xanthylate(2-) ⇌ xanthosine + phosphate  (intracellular)
   Genes: yfbR [Dd1591_1390] or ushA [Dd1591_3032] or MetaCyc_GJ85_3099_MONOMER

72. Xanthosine:orthophosphate ribosyltransferase, EC 2.4.2.-, 2.4.2.1
   9H-xanthine + alpha-D-ribose 1-phosphate(2-) ⇌ xanthosine + phosphate  (intracellular)
   Genes: deoD [Dd1591_3449] or MetaCyc_GJ85_3525_MONOMER

73. Xanthosine ribohydrolase, EC 3.2.2.1
   H2O + xanthosine ⇌ 9H-xanthine + beta-D-ribose  (intracellular)
   Genes: DD1591_RS13000 [Dd1591_2617] or DD1591_RS13005 [Dd1591_2618]

74. Adenosine ribohydrolase, EC 3.2.2.1, 3.2.2.7, 3.2.2.8
   H2O + adenosine ⇌ adenine + beta-D-ribose  (intracellular)
   Genes: DD1591_RS13000 [Dd1591_2617] or DD1591_RS13005 [Dd1591_2618] or deoD [Dd1591_3449]

75. Inosine ribohydrolase, EC 3.2.2.1, 3.2.2.2, 3.2.2.8
   H2O + inosine ⇌ hypoxanthine + beta-D-ribose  (intracellular)
   Genes: DD1591_RS13000 [Dd1591_2617] or DD1591_RS13005 [Dd1591_2618]

76. Guanosine ribohydrolase, EC 3.2.2.1, 3.2.2.2, 3.2.2.8
   H2O + guanosine ⇌ guanine + beta-D-ribose  (intracellular)
   Genes: DD1591_RS13000 [Dd1591_2617] or DD1591_RS13005 [Dd1591_2618]

77. Guanine aminohydrolase, EC 3.5.4.3
   H(+) + H2O + guanine ⇌ NH4(+) + 9H-xanthine  (intracellular)
   Genes: guaD [Dd1591_1807] or MetaCyc_GJ85_1860_MONOMER

78. hypoxanthine:NAD+ oxidoreductase, EC 1.1.1.204, 1.17.1.4
   H2O + hypoxanthine + NAD(+) ⇌ H(+) + NADH(2-) + 9H-xanthine  (intracellular)

79. urate,NADH:oxygen oxidoreductase (5-hydroxyisourate forming), EC 1.14.13.113
   H(+) + NADH(2-) + dioxygen + 7,9-dihydro-1H-purine-2,6,8(3H)-trione ⇌ 5-hydroxyisouric acid + H2O + NAD(+)  (intracellular)
   Genes: hpxO [Dd1591_3565]

80. 5-hydroxyisourate amidohydrolase, EC 3.5.2.17
   H(+) + 5-hydroxy-2-oxo-4-ureido-2,5-dihydro-1H-imidazole-5-carboxylate ⇌ 5-hydroxyisouric acid + H2O  (intracellular)
   Genes: uraH [Dd1591_3570] or MetaCyc_GJ85_3650_MONOMER

81. Urate:oxygen oxidoreductase, EC 1.7.3.3
   H2O + dioxygen + 7,9-dihydro-1H-purine-2,6,8(3H)-trione ⇌ 5-hydroxyisouric acid + hydrogen peroxide  (intracellular)
   Genes: hpxO [Dd1591_3565]

82. guanosine:phosphate alpha-D-ribosyltransferase, EC 2.4.2.1, 2.4.2.15
   guanine + alpha-D-ribose 1-phosphate(2-) ⇌ guanosine + phosphate  (intracellular)
   Genes: deoD [Dd1591_3449]

83. inosine:phosphate alpha-D-ribosyltransferase, EC 2.4.2.1, 2.4.2.15, 2.4.2.44
   hypoxanthine + alpha-D-ribose 1-phosphate(2-) ⇌ inosine + phosphate  (intracellular)
   Genes: deoD [Dd1591_3449]

84. AMP phosphoribohydrolase, EC 3.2.2.4
   adenine + D-ribose 5-phosphate ⇌ AMP + H2O  (intracellular)
   Genes: DD1591_RS14015 [Dd1591_2827] or MetaCyc_GJ85_2886_MONOMER

85. Adenosine:phosphate alpha-D-ribosyltransferase, EC 2.4.2.1, 2.4.2.28
   adenosine + phosphate ⇌ adenine + alpha-D-ribose 1-phosphate(2-)  (intracellular)
   Genes: deoD [Dd1591_3449] or DD1591_RS13000 [Dd1591_2617] or DD1591_RS13005 [Dd1591_2618] or MetaCyc_GJ85_3525_MONOMER

86. D-Ribose 1,5-phosphomutase, EC 5.4.2.2, 5.4.2.7
   alpha-D-ribose 1-phosphate(2-) ⇌ D-ribose 5-phosphate  (intracellular)
   Genes: deoB [Dd1591_3450] or pgm [Dd1591_2933] or MetaCyc_GJ85_3526_MONOMER

87. ATP:D-ribose-5-phosphate diphosphotransferase, EC 2.7.6.1
   H(+) + AMP + 5-phosphoribosyl diphosphate ⇌ ATP + D-ribose 5-phosphate  (intracellular)
   Genes: prs [Dd1591_2068] or MetaCyc_GJ85_2121_MONOMER

88. ADP-ribose ribophosphohydrolase, EC 3.6.1.-, 3.6.1.13, 3.6.1.21, 3.6.1.53
   H2O + ADP-D-ribose ⇌ 2 H(+) + AMP + D-ribose 5-phosphate  (intracellular)
   Genes: nudF [Dd1591_3776] or nudE [Dd1591_0252] or MetaCyc_GJ85_263_MONOMER or MetaCyc_GJ85_3858_MONOMER

89. ATP:GDP phosphotransferase, EC 2.7.4.6, 2.7.4.8
   H(+) + GTP + ADP ⇌ ATP + GDP(2-)  (intracellular)
   Genes: ndk [Dd1591_1114] or pykF [Dd1591_1702] or pyk [Dd1591_2246]

90. GTP phosphohydrolase, EC 3.6.1.15, 3.6.1.3, 3.6.1.5, 3.6.5.-, 3.6.5.1, 3.6.5.2, 3.6.5.3, 3.6.5.4, 3.6.5.5, 3.6.5.6, 3.6.5.n1
   H(+) + H2O + GTP ⇌ H(+) + GDP(2-) + phosphate  (intracellular)
   Genes: MetaCyc_GJ85_512_MONOMER or MetaCyc_GJ85_3554_MONOMER

91. 1-(5-Phosphoribosyl)-5-amino-4-carboxyimidazole:L-aspartate ligase (ADP-forming), EC 6.3.2.6
   H(+) + (2S)-2-[5-amino-1-(5-O-phosphonato-beta-D-ribosyl)imidazole-4-carboxamido]succinate + ADP + phosphate ⇌ ATP + L-aspartate(1-) + 5-amino-1-(5-phosphonato-D-ribosyl)imidazole-4-carboxylate  (intracellular)
   Genes: purC [Dd1591_2982] or MetaCyc_GJ85_3049_MONOMER

92. 5-carboxyamino-1-(5-phospho-D-ribosyl)imidazole carboxymutase, EC 5.4.99.18
   5-amino-1-(5-phosphonato-D-ribosyl)imidazole-4-carboxylate ⇌ 5-carboxylatoamino-1-(5-O-phosphonato-D-ribosyl)imidazole(3-)  (intracellular)
   Genes: purE [Dd1591_1244] or MetaCyc_GJ85_1287_MONOMER

93. ATP:ADP phosphatransferase, EC 2.4.2.12, 2.7.4.6, 3.6.4.10
   ATP + ADP ⇌ ATP + ADP  (intracellular)
   Genes: ndk [Dd1591_1114] or pykF [Dd1591_1702] or pyk [Dd1591_2246]

94. ATP:AMP phosphotransferase, EC 2.7.4.3
   AMP + ATP ⇌ 2 ADP  (intracellular)
   Genes: adk [Dd1591_3035] or MetaCyc_GJ85_3102_MONOMER

95. ATP:IDP phosphotransferase, EC 2.7.4.6
   H(+) + ATP + IDP ⇌ ITP(3-) + ADP  (intracellular)
   Genes: ndk [Dd1591_1114]

96. guanosine 3'-diphosphate 5'-triphosphate 5'-phosphohydrolase, EC 3.6.1.11, 3.6.1.40
   2 H(+) + guanosine 3',5'-bis(diphosphate) + phosphate ⇌ H(+) + guanosine 3'-diphosphate 5'-triphosphate + H2O  (intracellular)
   Genes: ppx [Dd1591_0154] or ppx [Dd1591_1235] or MetaCyc_GJ85_161_MONOMER

97. ATP:GTP 3'-diphosphotransferase, EC 2.7.6.5
   H(+) + AMP + guanosine 3'-diphosphate 5'-triphosphate ⇌ ATP + GTP  (intracellular)
   Genes: relA [Dd1591_0815] or MetaCyc_GJ85_834_MONOMER

98. P1,P4-bis(5'-adenosyl)-tetraphosphate nucleotidebisphosphohydrolase, EC 3.6.1.41
   2 H(+) + 2 ADP ⇌ P(1),P(4)-bis(5'-adenosyl) tetraphosphate(4-) + H2O  (intracellular)
   Genes: apaH [Dd1591_0561] or MetaCyc_GJ85_580_MONOMER

99. 2',3'-Cyclic GMP 3'-nucleotidohydrolase, EC 3.1.4.16
   H2O + 2',3'-cyclic GMP ⇌ H(+) + 3'-GMP  (intracellular)
   Genes: DD1591_RS03895 [Dd1591_0783]

100. 2',3'-Cyclic AMP 3'-nucleotidohydrolase, EC 3.1.4.16
   H2O + 2',3'-cyclic AMP ⇌ H(+) + 3'-AMP  (intracellular)
   Genes: DD1591_RS03895 [Dd1591_0783]

101. ATP phosphohydrolase, EC 3.6.3.6
   H2O + ATP ⇌ H(+) + ADP + phosphate  (intracellular)
   Genes: mazG [Dd1591_0816] or MetaCyc_GJ85_3549_MONOMER or MetaCyc_GJ85_1256_MONOMER or MetaCyc_GJ85_4360_MONOMER or MetaCyc_GJ85_676_MONOMER or MetaCyc_GJ85_2931_MONOMER or MetaCyc_GJ85_3751_MONOMER or MetaCyc_GJ85_4281_MONOMER

102. ATP:dIDP phosphotransferase, EC 2.7.4.6
   dIDP + ATP ⇌ dITP + ADP  (intracellular)
   Genes: ndk [Dd1591_1114]

103. ATP:adenosine 5'-phosphotransferase, EC 2.7.1.20, 2.7.1.74
   H(+) + AMP + ADP ⇌ adenosine + ATP  (intracellular)
   Genes: yfbR [Dd1591_1390] or ushA [Dd1591_3032]

104. Adenosine 5'-monophosphate phosphohydrolase, EC 3.1.3.1, 3.1.3.2, 3.1.3.31, 3.1.3.5, 3.1.3.6, 3.6.1.11, 3.6.1.5, 3.6.1.9
   adenosine + phosphate ⇌ AMP + H2O  (intracellular)
   Genes: yfbR [Dd1591_1390] or ushA [Dd1591_3032] or MetaCyc_GJ85_3099_MONOMER